# Cell wall organisation > Casparian strip formation > lignin polymerization scaffold protein (CASP)

Organism: Citrus clementina
Source: MapMan bin assignment (PLAZA 5.0)

Genes assigned to this bin (4):
- LOC18034935 (casparian strip membrane protein 2)
- LOC18038886 (casparian strip membrane protein 3)
- LOC18039366 (casparian strip membrane protein 1)
- LOC18043966 (casparian strip membrane protein 3)

Identifier: 21.10.3
Parent bin: Cell wall organisation > Casparian strip formation
